N-acetylneuraminate metabolism in Monodelphis domestica

Class: Amino-sugar metabolism. Proteins placed by automatic annotation (unreviewed entries).

Member: N-acylneuraminate cytidylyltransferase (EC 2.7.7.43). Genes: CMAS (F7EKV2)
  an N-acylneuraminate + CTP = a CMP-N-acyl-beta-neuraminate + diphosphate [RHEA:11344]
Member: CMP-N-acetylneuraminate monooxygenase (EC 1.14.18.2). Genes: LOC100024047 (F7CW19)
  CMP-N-acetyl-beta-neuraminate + 2 Fe(II)-[cytochrome b5] + O2 + 2 H(+) = CMP-N-glycoloyl-beta-neuraminate + 2 Fe(III)-[cytochrome b5] + H2O [RHEA:16145]
